Organism: Oryza meridionalis
Source: OmeridionalisCyc enzyme list, placed on PMN pathways by enzyme name (computationally predicted pathway/genome database)

Reaction steps:
1. S-adenosyl-L-methionine + (indol-3-yl)acetate => methyl (indol-3-yl)acetate + S-adenosyl-L-homocysteine (EC 2.1.1.278)
   enzyme: indole-3-acetate carboxyl methyltransferase, encoded by OMERI09G08430, OMERI04G24220, OMERI04G24290, OMERI11G05050
   follows step 2
2. methyl (indol-3-yl)acetate + H2O => (indol-3-yl)acetate + methanol (EC 3.1.1.1)
   enzyme: carboxylesterase, encoded by OMERI05G19860, OMERI06G01690, OMERI12G00860, OMERI12G00880, OMERI12G01040, OMERI12G01050, OMERI06G04350, OMERI06G04380, OMERI12G05150, OMERI02G11680, OMERI06G08440, OMERI06G08450, OMERI06G08460, OMERI01G14280, OMERI02G13980, OMERI06G18050, OMERI06G18070, OMERI01G07680, OMERI03G10020, OMERI03G10440, OMERI06G24160, OMERI01G03370, OMERI01G03400, OMERI06G24170, OMERI06G24180, OMERI06G24190, OMERI06G24210, OMERI06G24230, OMERI06G24250, OMERI01G21480, OMERI06G27840, OMERI03G13620, OMERI01G21490, OMERI07G02480, OMERI07G02510, OMERI07G02520, OMERI01G22110, OMERI01G07170, OMERI07G12080, OMERI01G07130, OMERI01G07240, OMERI01G07260, OMERI07G13550, OMERI07G13570, OMERI07G13600, OMERI07G13610, OMERI01G07710, OMERI07G18080, OMERI07G20380, OMERI07G20390, OMERI07G20430, OMERI07G20440, OMERI07G20450, OMERI08G09080, OMERI03G34090, OMERI08G17550, OMERI03G37550, OMERI09G01690, OMERI04G02750, OMERI09G07140, OMERI01G33200, OMERI09G08930, OMERI04G09710, OMERI09G10120, OMERI04G10060, OMERI01G34930, OMERI04G12910, OMERI01G36980, OMERI01G37840, OMERI10G03120, OMERI10G05940, OMERI10G05980, OMERI04G24510, OMERI01G07690, OMERI05G06200, OMERI05G11890, OMERI11G04630, OMERI11G06700, OMERI11G06710, OMERI11G06750, OMERI05G14080, OMERI05G14160
   enzyme: Carboxylesterase, encoded by OMERI01G13830, OMERI03G17950, OMERI11G01560, OMERI11G01630, OMERI05G12490

Genes (91): OMERI09G08430, OMERI04G24220, OMERI04G24290, OMERI11G05050, OMERI05G19860, OMERI06G01690, OMERI12G00860, OMERI12G00880, OMERI12G01040, OMERI12G01050, OMERI06G04350, OMERI06G04380, OMERI12G05150, OMERI02G11680, OMERI06G08440, OMERI06G08450, OMERI06G08460, OMERI01G13830, OMERI01G14280, OMERI02G13980, OMERI06G18050, OMERI06G18070, OMERI01G07680, OMERI03G10020, OMERI03G10440, OMERI06G24160, OMERI01G03370, OMERI01G03400, OMERI06G24170, OMERI06G24180, OMERI06G24190, OMERI06G24210, OMERI06G24230, OMERI06G24250, OMERI01G21480, OMERI06G27840, OMERI03G13620, OMERI01G21490, OMERI07G02480, OMERI07G02510, OMERI07G02520, OMERI01G22110, OMERI01G07170, OMERI07G12080, OMERI01G07130, OMERI03G17950, OMERI01G07240, OMERI01G07260, OMERI07G13550, OMERI07G13570, OMERI07G13600, OMERI07G13610, OMERI01G07710, OMERI07G18080, OMERI07G20380, OMERI07G20390, OMERI07G20430, OMERI07G20440, OMERI07G20450, OMERI08G09080, OMERI03G34090, OMERI08G17550, OMERI03G37550, OMERI09G01690, OMERI04G02750, OMERI09G07140, OMERI01G33200, OMERI09G08930, OMERI04G09710, OMERI09G10120, OMERI04G10060, OMERI01G34930, OMERI04G12910, OMERI01G36980, OMERI01G37840, OMERI10G03120, OMERI10G05940, OMERI10G05980, OMERI04G24510, OMERI01G07690, OMERI05G06200, OMERI11G01560, OMERI11G01630, OMERI05G11890, OMERI05G12490, OMERI11G04630, OMERI11G06700, OMERI11G06710, OMERI11G06750, OMERI05G14080, OMERI05G14160

Pathway name: methyl indole-3-acetate interconversion

Identifier: PWY0A-6303
Synonyms: MeIAA interconversion; Methyl IAA biosynthesis; MeIAA biosynthesis
Pathway class: Auxin Biosynthesis
Linked pathways: (indol-3-yl)acetate -> indole-3-acetate biosynthesis II
Evidence in the reference record: experimental
References: PMID 16169896, 18467465, 19369216

Summary (from the reference record of this pathway):
Indole-3-acetic acid (IAA) is an abundant form of the potent phytohormone auxin. It affects many aspects of plant growth and development and also participates in responses to biotic and abiotic stimuli [PMID 15749753, 18541211]. IAA can be conjugated to a number of small molecules, including sugars and amino acids and it can be modified with additional functional groups, including a methyl group. All of these additions, including methylation, can affect the biological activity and biochemical properties of this important hormone [PMID 15749753]. The biological relevance of methyl IAA (MeIAA) is still under investigation. The addition of a methyl group to IAA converts it from an acid to a nonpolar compound and should enable it to cross membranes more easily. [PMID 18467465]. Some experiments suggest that MeIAA is an inactive form of IAA [PMID 18467465]. On the other hand, several studies have shown that the exogenous application of MeIAA can cause auxin-like phenotypic changes in plants, and, in some cases, the phenotypes are even stronger than when IAA is applied directly [PMID 16169896, 17926040]. Therefore, if MeIAA is inactive, this suggests that plants must have adequate levels of MeIAA methylesterase activity to convert exogenously applied MeIAA to IAA. Endogenous MeIAA, like methyl salicylate [PMID 17916738], may be a transport form of the hormone that is moved from its site of production to a site of auxin activity and then transformed into active IAA by methylesterases [PMID 18467465]. MeIAA is difficult to detect in plants [PMID 16169896, 18467465], and this compound only accumulates at very low levels in Arabidopsis [PMID 18367217] however it has been observed in a number of plant species (catalogued in KNApSAcK). In addition, the phenotypic effects caused by changes the levels of IAMT or MES activity in plants argue that this pathway is important for normal plant growth and development [PMID 16169896, 18467465]. Additional work will be needed to clarify the biological role of MeIAA and to identify the taxonomic distribution of this pathway that can reversibly methylate an important regulator of plant growth, development, and environmental response. Please note: Neither MeIAA nor MeIAA methylesterase activity have been experimentally verified in Populus trichocarpa or Picea glauca even though both have active IAA methyltransferases [PMID 17499822, 19369216]. However, it seems likely that the back reaction occurs. Notably, Populus trichocarpa and other Picea species do have predicted proteins with high similarity to the MeIAA methylesterase from Arabidopsis.
